L-homocysteine biosynthesis in Neorhizobium alkalisoli

Class: Amino-acid biosynthesis. Proteins placed by automatic annotation (unreviewed entries).

Sub-pathway: L-homocysteine from S-adenosyl-L-homocysteine
Step 1 of 1: adenosylhomocysteinase (EC 3.13.2.1). Genes: ahcY (FHW37_11395, A0A561Q8G9)
  S-adenosyl-L-homocysteine + H2O = L-homocysteine + adenosine [RHEA:21708]
